# Phytohormone action > salicylic acid > conjugation and degradation > salicylic acid 3-hydroxylase (DLO)

Organism: Brassica rapa
Source: MapMan bin assignment (PLAZA 5.0)

Genes assigned to this bin (3):
- BraA03t12097Z
- BraA03t12098Z
- BraA09t38426Z

Identifier: 11.8.3.4
Parent bin: Phytohormone action > salicylic acid > conjugation and degradation
